Proline degradation in Akkermansiaceae bacterium AJA081-3

Genome GCA_017798145.1 (Verrucomicrobiota); 1 of 2 orthologous groups present.

- AdhE, Succinate-semialdehyde dehydrogenase (COG1012; EC 1.2.1.16): HZ994_01895 (QTN31127.1, 288 aa), HZ994_01930 (QTN31133.1, 519 aa), HZ994_18505 (QTN34226.1, 492 aa)
  (1) succinate semialdehyde + NADP(+) + H2O = succinate + NADPH + 2 H(+). (2) succinate semialdehyde + NAD(+) + H2O = succinate + NADH + 2 H(+)
Not found in this genome: PutA (COG0506)
